Solute transport > carrier-mediated transport > APC superfamily > borate transporter (BOR)
Malus domestica, MapMan bin assignment (PLAZA 5.0)

Identifier: 24.2.3.6
Parent bin: Solute transport > carrier-mediated transport > APC superfamily

Genes assigned to this bin (11):
- MD13G1146200
- MD06G1173100
- MD13G1146400
- MD15G1119200
- MD09G1287700
- MD08G1142700
- MD09G1219100
- MD14G1179400
- MD16G1140300
- MD17G1279900
- MD17G1202200
